A KEGG organism pathway
Organism: Hymenobacter aerilatus (Prokaryotes > Bacteria > Bacteroidota > Hymenobacter)
The steps and any description are KEGG's general ones. This genome's genes are matched to them by orthology.

Interactions and regulation (reference wiring, genes placed by orthology)
  Key: -> activation, -| inhibition, => induced expression, =| repressed expression, --- binding, -+- dissociation, ..> indirect effect, -/- lost interaction, ... state change.
  MUN82_09690 [cheA] -> MUN82_09700 [cheY]; MUN82_09695 [cheB]/MUN82_05130 [cheB]/MUN82_05135 [cheBR] (phosphorylation)
  MUN82_09700 [cheY] -+- MUN82_09685 [cheC]

Genes
  MUN82_09690: chemotaxis protein CheA [K03407; EC 2.7.13.3]
  MUN82_09705: chemotaxis protein CheW [K03408]
  MUN82_09700: response regulator [K03413]
  MUN82_09685: chemotaxis protein CheC [K03410]
  MUN82_09695: hypothetical protein [K03412; EC 3.1.1.61, 3.5.1.44]
  MUN82_05130: chemotaxis protein CheB [K03412; EC 3.1.1.61, 3.5.1.44]
  MUN82_05135: PAS domain-containing protein [K13924; EC 2.1.1.80, 3.1.1.61]
  MUN82_00300: OmpA family protein [K02557]
  MUN82_08320: OmpA family protein [K02557]

Name of this pathway: Bacterial chemotaxis - Hymenobacter aerilatus
KEGG pathway haei02030
Class: Cellular Processes > Cell motility
